A KEGG organism pathway
Organism: Parvimonas micra (Prokaryotes > Bacteria > other Bacillota > Parvimonas)
Projected from a reference pathway through KEGG orthologs, so not all of it need apply to this organism.

[Reactions]
- D-Glucose 1-phosphate => UDP-glucose. UTP + D-Glucose 1-phosphate <=> Diphosphate + UDP-glucose (R00289, EC 2.7.7.9). Catalysed by UTP--glucose-1-phosphate uridylyltransferase: NW74_07560.
- D-Glucose 1-phosphate <=> D-Glucose 6-phosphate (R08639, EC 5.4.2.2). Catalysed by phosphoglucomutase: NW74_05100.
- D-Glucose 6-phosphate <=> D-Fructose 6-phosphate (R00771, EC 5.3.1.9). Catalysed by glucose-6-phosphate isomerase: NW74_01760.

This pathway is Starch and sucrose metabolism - Parvimonas micra.
KEGG pathway pmic00500
Class: Metabolism > Carbohydrate metabolism
